Folate biosynthesis in Candidate division TM6 bacterium GW2011 GWF2 28 16

Genome GCA_001029715.1 (Other_Bacteria); 1 of 9 orthologous groups present.

- FolA, Dihydrofolate reductase (COG0262; EC 1.5.1.3): US01_C0001G0832 (AKM81755.1, 177 aa)
Not found in this genome: FolE (COG0302), FolE2 (COG1469), NIF3 (COG0327), PhoA (COG1785), FolB (COG1539), FolK (COG0801), FolP (COG0294), FolC (COG0285)
